# Arginine biosynthesis - Candidatus Rickettsiella viridis
KEGG pathway rvi00220
Organism: Candidatus Rickettsiella viridis (Prokaryotes > Bacteria > other Gammaproteobacteria > Rickettsiella)
Projected from a reference pathway through KEGG orthologs, so not all of it need apply to this organism.
Class: Metabolism > Amino acid metabolism

Reactions
- N-Acetyl-L-glutamate 5-semialdehyde => N-Acetylornithine. N-Acetylornithine + 2-Oxoglutarate <=> N-Acetyl-L-glutamate 5-semialdehyde + L-Glutamate (R02283, EC 2.6.1.11). Catalysed by acetylornithine/N-succinyldiaminopimelate aminotransferase: argD (RVIR1_14040).
- L-Glutamine => Carbamoyl phosphate. 2 ATP + L-Glutamine + HCO3- + H2O <=> 2 ADP + Orthophosphate + L-Glutamate + Carbamoyl phosphate (R00575, EC 6.3.5.5). Catalysed by carbamoyl-phosphate synthase large subunit: carB (RVIR1_01680); carbamoyl-phosphate synthase small subunit: carA (RVIR1_01670).
- L-Arginine => L-Ornithine + Urea. L-Arginine + H2O <=> L-Ornithine + Urea (R00551, EC 3.5.3.1). Catalysed by arginase: rocF (RVIR1_11290).
- L-Glutamate <=> Ammonia. L-Glutamate + NAD+ + H2O <=> 2-Oxoglutarate + Ammonia + NADH + H+ (R00243, EC 1.4.1.2). Catalysed by glutamate dehydrogenase: RVIR1_11810.
- L-Glutamine => Ammonia. L-Glutamine + H2O <=> L-Glutamate + Ammonia (R00256, EC 6.3.5.5). Catalysed by carbamoyl-phosphate synthase large subunit: carB; carbamoyl-phosphate synthase small subunit: carA.
- 2-Oxoglutarate => L-Glutamate. L-Aspartate + 2-Oxoglutarate <=> Oxaloacetate + L-Glutamate (R00355, EC 2.6.1.1). Catalysed by aspartate aminotransferase: aspC (RVIR1_04840).
